A KEGG organism pathway
Organism: Arthrobacter alpinus A3 (Prokaryotes > Bacteria > Actinomycetota > Arthrobacter)
Genes are placed on KEGG's reference pathway by orthology. The organism may not use every step.

Reactions
- Dolichyl phosphate D-mannose + [Protein]-L-serine => (Man)1 (Ser/Thr)1. Dolichyl phosphate D-mannose + [Protein]-L-serine <=> Dolichyl phosphate + G13027 (R07620, EC 2.4.1.109). Catalysed by dolichyl-phosphate-mannose-protein mannosyltransferase: MB46_02380.

This pathway is Mannose type O-glycan biosynthesis - Arthrobacter alpinus A3.
KEGG pathway arw00515
Class: Metabolism > Glycan biosynthesis and metabolism

Biosynthesis of mammalian O-mannosyl glycans is initiated by the transfer of mannose from mannose-P-Dol to serine or threonine residue, followed by extensions with N-acetylglucosamine (GlcNAc) and galactose (Gal) to generate core M1, M2 and M3 glycans. Core M1 and M2 glycans can then be further attached by fucose residues, sialic acid terminals and sulfatded glucuroinc acid terminals. Core M3 glycan is involved in the synthesis of alpha-dystroglycan, a heavily glycosylated protein found in muscle and brain tissues. Core M3 glycan contains a tandem repeat of ribitol 5-phosphate (Rbo5P) and -alpha3-GlcA-beta3-Xyl- repeating structures. Defects of genes encoding core glycans and modified core M3 glycans are associated with various congenital diseases, such as muscular dystrophies caused by reduced O-mannosylation of alpha-dystroglycan in skeletal muscles.
